# Amino acid metabolism > biosynthesis > shikimate family > shikimate pathway > 5-enolpyruvyl-shikimate 3-phosphate (EPSP) synthase

Organism: Zea mays
Source: MapMan bin assignment (PLAZA 5.0)

Genes assigned to this bin (1):
- LOC542727 (enolpyruvylshikimate phosphate synthase 1)

Identifier: 4.1.5.1.5
Parent bin: Amino acid metabolism > biosynthesis > shikimate family > shikimate pathway
